Biotin metabolism - Herbaspirillum frisingense
KEGG pathway hfr00780
Organism: Herbaspirillum frisingense (Prokaryotes > Bacteria > Betaproteobacteria > Herbaspirillum)
Projected from a reference pathway through KEGG orthologs, so not all of it need apply to this organism.
Class: Metabolism > Metabolism of cofactors and vitamins

Biotin (vitamin H or vitamin B7) is the essential cofactor of biotin-dependent carboxylases, such as pyruvate carboxylase and acetyl-CoA carboxylase. Mammals cannot synthesize biotin, while in bacteria, fungi, and plants it is synthesized from pimelate thioester through different pathways. In E. coli and many organisms, pimelate thioester is derived from malonyl-ACP. The pathway starts with the methylation to malonyl-ACP methyl ester, followed by the fatty acid chain elongation cycle to form pimeloyl-ACP methyl ester, which is then demethylated to form pimeloyl-ACP. Pimeloyl-ACP is converted to biotin through the final four steps in the biotin bicyclic ring assembly, which are conserved among biotin-producing organisms. In B. subtilis, biotin is derived from pimeloyl-ACP formed by oxidative cleavage of long-chain acyl-ACPs. Some bacteria synthesize biotin from pimeloyl-CoA derived from pimelate. Biotin is covalently attached to biotin-dependent carboxylase by biotin protein ligase, also known as holocarboxylase synthase in mammals, to form an active holocarboxylase. After degradation of the biotinylated carboxylase into biocytin, it is further degraded by biotinidase to release free biotin, which is recycled in holocarboxylase synthesis. Biotin is catabolized by beta-oxidation of the valeric acid side chain or oxidation of sulfur in the heterocyclic ring.

## Biotin biosynthesis, pimeloyl-ACP/CoA => biotin (module M00123, complete in this genome)
1. Pimeloyl-[acyl-carrier protein] => 8-Amino-7-oxononanoate. Pimeloyl-[acyl-carrier protein] + L-Alanine <=> 8-Amino-7-oxononanoate + Acyl-carrier protein + CO2 (R10124, EC 2.3.1.47). Catalysed by 8-amino-7-oxononanoate synthase: bioF (G5S34_13025).
2. New starting compound: Pimeloyl-CoA => 8-Amino-7-oxononanoate. Pimeloyl-CoA + L-Alanine <=> 8-Amino-7-oxononanoate + CoA + CO2 (R03210, EC 2.3.1.47). Catalysed by 8-amino-7-oxononanoate synthase: bioF.
3. 8-Amino-7-oxononanoate => 7,8-Diaminononanoate. S-Adenosyl-L-methionine + 8-Amino-7-oxononanoate <=> S-Adenosyl-4-methylthio-2-oxobutanoate + 7,8-Diaminononanoate (R03231, EC 2.6.1.62). Catalysed by adenosylmethionine---8-amino-7-oxononanoate aminotransferase: G5S34_13030.
4. 7,8-Diaminononanoate => Dethiobiotin. ATP + 7,8-Diaminononanoate + CO2 <=> ADP + Orthophosphate + Dethiobiotin (R03182, EC 6.3.3.3). Catalysed by dethiobiotin synthetase: bioD (G5S34_13035).
5. Dethiobiotin => Biotin. Dethiobiotin + Sulfur donor + 2 S-Adenosyl-L-methionine + 2 e- + 2 H+ <=> Biotin + 2 L-Methionine + 2 5'-Deoxyadenosine (R01078, EC 2.8.1.6). Catalysed by biotin synthase: bioB (G5S34_13015).

## Pimeloyl-ACP biosynthesis, BioC-BioH pathway, malonyl-ACP => pimeloyl-ACP (module M00572, partly present)
1. Malonyl-[acyl-carrier protein] => Malonyl-[acp] methyl ester. Reaction R09543. No gene is listed for this step.
2. Malonyl-[acp] methyl ester => 3-Ketoglutaryl-[acp] methyl ester. Malonyl-[acp] methyl ester + Malonyl-[acyl-carrier protein] <=> 3-Ketoglutaryl-[acp] methyl ester + CO2 + Acyl-carrier protein (R10115, EC 2.3.1.179). Catalysed by 3-oxoacyl-[acyl-carrier-protein] synthase II: fabF (G5S34_10625).
3. 3-Ketoglutaryl-[acp] methyl ester => 3-Hydroxyglutaryl-[acp] methyl ester. 3-Ketoglutaryl-[acp] methyl ester + NADPH + H+ <=> 3-Hydroxyglutaryl-[acp] methyl ester + NADP+ (R10116, EC 1.1.1.100). Catalysed by 3-oxoacyl-[acyl-carrier protein] reductase: fabG (G5S34_04715), G5S34_06485, G5S34_06970, G5S34_07710, fabG (G5S34_10615), G5S34_14685, G5S34_18210, G5S34_20260, G5S34_20835, G5S34_21250, G5S34_23475.
4. 3-Hydroxyglutaryl-[acp] methyl ester => Enoylglutaryl-[acp] methyl ester. 3-Hydroxyglutaryl-[acp] methyl ester <=> Enoylglutaryl-[acp] methyl ester + H2O (R10117, EC 4.2.1.59). Catalysed by 3-hydroxyacyl-[acyl-carrier-protein] dehydratase: fabZ (G5S34_11920).
5. Enoylglutaryl-[acp] methyl ester => Glutaryl-[acp] methyl ester. Enoylglutaryl-[acp] methyl ester + NADPH + H+ <=> Glutaryl-[acp] methyl ester + NADP+ (R10118, EC 1.3.1.10). Catalysed by enoyl-[acyl-carrier protein] reductase I: fabI (G5S34_18805).
6. Glutaryl-[acp] methyl ester => 3-Ketopimeloyl-[acp] methyl ester. Glutaryl-[acp] methyl ester + Malonyl-[acyl-carrier protein] <=> 3-Ketopimeloyl-[acp] methyl ester + CO2 + Acyl-carrier protein (R10119, EC 2.3.1.179). Catalysed by 3-oxoacyl-[acyl-carrier-protein] synthase II: fabF.
7. 3-Ketopimeloyl-[acp] methyl ester => 3-Hydroxypimeloyl-[acp] methyl ester. 3-Ketopimeloyl-[acp] methyl ester + NADPH + H+ <=> 3-Hydroxypimeloyl-[acp] methyl ester + NADP+ (R10120, EC 1.1.1.100). Catalysed by 3-oxoacyl-[acyl-carrier protein] reductase: fabG, G5S34_06485, G5S34_06970, G5S34_07710, G5S34_14685, G5S34_18210, G5S34_20260, G5S34_20835, G5S34_21250, G5S34_23475.
8. 3-Hydroxypimeloyl-[acp] methyl ester => Enoylpimeloyl-[acp] methyl ester. 3-Hydroxypimeloyl-[acp] methyl ester <=> Enoylpimeloyl-[acp] methyl ester + H2O (R10121, EC 4.2.1.59). Catalysed by 3-hydroxyacyl-[acyl-carrier-protein] dehydratase: fabZ.
9. Enoylpimeloyl-[acp] methyl ester => Pimeloyl-[acyl-carrier protein] methyl ester. Enoylpimeloyl-[acp] methyl ester + NADPH + H+ <=> Pimeloyl-[acyl-carrier protein] methyl ester + NADP+ (R10122, EC 1.3.1.10). Catalysed by enoyl-[acyl-carrier protein] reductase I: fabI.
10. Pimeloyl-[acyl-carrier protein] methyl ester => Pimeloyl-[acyl-carrier protein]. Reaction R09725. No gene is listed for this step.

## Further reactions
- 8-Amino-7-(carboxyamino)nonanoate => Dethiobiotin. 8-Amino-7-(carboxyamino)nonanoate + ATP <=> Dethiobiotin + ADP + Orthophosphate (R12934, EC 6.3.3.3). Catalysed by dethiobiotin synthetase: bioD.
- Biotin => Biotinyl-5'-AMP. ATP + Biotin <=> Diphosphate + Biotinyl-5'-AMP (R01074, EC 6.3.4.15). Catalysed by BirA family transcriptional regulator, biotin operon repressor / biotin---[acetyl-CoA-carboxylase] ligase: G5S34_22960.
- Biotinyl-5'-AMP => Holo-[carboxylase]. Biotinyl-5'-AMP + Apo-[carboxylase] <=> AMP + Holo-[carboxylase] (R05145, EC 6.3.4.15). Catalysed by BirA family transcriptional regulator, biotin operon repressor / biotin---[acetyl-CoA-carboxylase] ligase: G5S34_22960.

## Modules complete in this genome
- Biotin biosynthesis, pimeloyl-ACP/CoA => biotin (M00123)
